MapMan bin: Phytohormone action > signalling peptides > CRP (cysteine-rich-peptide) category > GASA/GAST-peptide activity
Species: Lotus japonicus
Database: MapMan bin assignment (PLAZA 5.0)
Identifier: 11.10.2.1
Parent bin: Phytohormone action > signalling peptides > CRP (cysteine-rich-peptide) category
Child terms with annotated genes: Phytohormone action > signalling peptides > CRP (cysteine-rich-peptide) category > GASA/GAST-peptide activity > GASA-precursor polypeptide (20)

Phytohormone action > signalling peptides > CRP (cysteine-rich-peptide) category > GASA/GAST-peptide activity > GASA-precursor polypeptide (20):
Lj1g0000483, Lj1g0001524, Lj1g0017743, Lj1g0020715, Lj1g0023062, Lj2g0015615, Lj2g0015846, Lj4g0007097, Lj4g0013573, Lj5g0004479, Lj5g0011487, Lj5g0019014, Lj5g0022476, Lj5g0023517, LjContig00141g0008011, LjContig00155g0000364, LjContig00155g0002268, LjContig00155g0021151, LjContig00155g0025465, LjContig00357g0016989
